Carbohydrates and related molecules in Acetobacter indonesiensis 5H 1
Subsystem of EMBL GEMs Acetobacter indonesiensis 5H 1, a genome-scale metabolic model of Acetobacter indonesiensis 5H 1. It holds 3 reactions and 1 gene.
The model file names no subsystems; reactions are grouped by the subsystem or pathway that their identifiers have in BiGG, VMH, KEGG or MetaCyc, so a group may be only a fragment of its pathway.

- H2O + NAD+ + Aminoacetaldehyde → Glycine + H+ + NADH in the cytosol. Aldehyde dehydrogenase  aminoacetaldehyde  NAD, no gene assigned.
- H2O + NAD+ + Hexanal → 2 H+ + Hexanoate (n-C6:0) + NADH in the cytosol. Aldehyde dehydrogenase  hexanal  NAD (EC 1.2.1.3, 1.2.1.36, 1.2.1.48), no gene assigned.
- H2O + Formamide → Formate + Ammonium in the cytosol. FORAMD (EC 3.5.1.49), encoded by AIN02nite_RS04265.